One subsystem of AGORA2 Bacteroides fragilis ERR2230126, a genome-scale metabolic model of Bacteroides fragilis ERR2230126, version 2.01: 3 reactions.

reaction | equation | compartment | EC | gene rule | PMID
7-alpha-hydroxysteroid dehydrogenase | Cholate + NAD+ ⇌ 3alpha,12alpha-Dihydroxy-7-oxo-5beta-cholanate + H+ + NADH | cytosol | - | - | -
7-alpha hydroxysteroid dehydrogenase, NAD+ dependent, cholate specific, periplasmatic | Cholate [periplasm] + NAD+ [cytosol] ⇌ 3alpha,12alpha-Dihydroxy-7-oxo-5beta-cholanate [periplasm] + H+ [cytosol] + NADH [cytosol] | several | - | - | -
7-alpha hydroxysteroid dehydrogenase, NAD+ dependent, chenodeoxycholate specific, periplasmatic | chenodeoxycholate [periplasm] + NAD+ [cytosol] ⇌ 7-Dehydrochenodeoxycholate [periplasm] + H+ [cytosol] + NADH [cytosol] | several | - | - | -

Subsystem: Bile acid metabolism